Thiamine diphosphate biosynthesis in Halorarum halophilum

Class: Cofactor biosynthesis. Proteins placed by automatic annotation (unreviewed entries).

Sub-pathway: thiamine diphosphate from thiamine phosphate
Step 1 of 1: thiamine-phosphate kinase (EC 2.7.4.16). Genes: thiL (HUG10_10460, A0A7D5GI58)
  thiamine phosphate + ATP = thiamine diphosphate + ADP [RHEA:15913]

Not placed at a step:
Member: phosphomethylpyrimidine synthase (EC 4.1.99.17). Genes: thiC (HUG10_07775, A0A7D5K7K3)
  5-amino-1-(5-phospho-beta-D-ribosyl)imidazole + S-adenosyl-L-methionine = 4-amino-2-methyl-5-(phosphooxymethyl)pyrimidine + CO + 5'-deoxyadenosine + formate + L-methionine + 3 H(+) [RHEA:24840]
Member: sulfide-dependent adenosine diphosphate thiazole synthase (EC 2.4.2.59). Genes: thi4 (HUG10_03970, A0A7D5GAM9)
  hydrogen sulfide + glycine + NAD(+) = ADP-5-ethyl-4-methylthiazole-2-carboxylate + nicotinamide + 3 H2O + H(+) [RHEA:55704]
